Organism: Macaca fascicularis. Proteins placed by automatic annotation (unreviewed entries).

Sub-pathway: phosphatidylglycerol from CDP-diacylglycerol
Step 1 of 2: CDP-diacylglycerol--glycerol-3-phosphate 1-phosphatidyltransferase (EC 2.7.8.5). Genes: ENSMFAG00000033111.2 (G7PSX9)
  a CDP-1,2-diacyl-sn-glycerol + sn-glycerol 3-phosphate = a 1,2-diacyl-sn-glycero-3-phospho-(1'-sn-glycero-3'-phosphate) + CMP + H(+) [RHEA:12593]

Not placed at a step:
Other members. Genes: I7GLX0

Pathway: phosphatidylglycerol biosynthesis (phospholipid metabolism) in Macaca fascicularis.
